# Axon guidance - Ailuropoda melanoleuca (giant panda)
KEGG pathway aml04360
Organism: Ailuropoda melanoleuca (giant panda) (Eukaryotes > Animals > Mammals > Carnivora)
The steps and any description are KEGG's general ones. This genome's genes are matched to them by orthology.
Class: Organismal Systems > Development and regeneration

[Interactions and regulation (reference wiring, genes placed by orthology)]
* NTNG1 binds LRRC4C.
* NTN1 activates DCC and the complex of DCC + UNC5A group (UNC5A, UNC5C, UNC5D, UNC5B).
* DCC activates PLCG1/PLCG2.
* DCC activates PTK2 by phosphorylation.
* DCC binds NCK1/NCK2.
* NCK1/NCK2 binds PAK1 group (PAK1, PAK2, PAK3, PAK4, PAK5, PAK6).
* PTK2 activates FYN and SRC.
* SRC activates RAC1/RAC2/RAC3 and CDC42.
* CDC42 activates PAK1 group and ABLIM1/ABLIM2/ABLIM3.
* RAC1/RAC2/RAC3 activates PAK1 group and ABLIM1/ABLIM2/ABLIM3.
* FYN activates RAC1/RAC2/RAC3 and CDC42.
* FYN inhibits RHOA.
* RHOA activates ROCK2/ROCK1.
* PLCG1/PLCG2 indirectly activates Calcium cation.
* Calcium cation activates PPP3CA group (PPP3CA, PPP3CB, PPP3CC, PPP3R1, PPP3R2, CHP2, CHP1).
* PPP3CA group activates NFATC2/NFATC3/NFATC4 by dephosphorylation.
* NTNG2 binds LRRC4.
* RGMA activates NEO1.
* NEO1 activates PTK2.
* NEO1 binds ARHGEF12.
* PTK2 indirectly activates RHOA.
* ROCK2/ROCK1 activates MYL5 group (MYL5, MYL9, 100471142 [MYL12], 100472299 [MYL12], 117799888 [MYL12]) by phosphorylation.
* PTK2 activates DCC and UNC5A group by phosphorylation.
* UNC5A group binds PTPN11/100471152 [PTPN11].
* SRC activates DCC and UNC5A group by phosphorylation.
* EFNA5 group (EFNA5, EFNA1, EFNA3, EFNA4, 100465266 [EFNA]) activates RASA1, FYN and EPHA1 group (EPHA1, EPHA2, EPHA3, EPHA4, EPHA5, EPHA6, EPHA7, EPHA8).
* EPHA1 group activates ABL1, RASA1 and NGEF.
* NGEF activates RHOA.
* NGEF inhibits RAC1/RAC2/RAC3 and CDC42.
* RASA1 inhibits HRAS/KRAS/NRAS.
* HRAS/KRAS/NRAS indirectly activates MAPK1/MAPK3.
* ABL1 activates ENAH.
* EFNB3 group (EFNB3, EFNB1, EFNB2, 117796996 [EFNB]) activates NCK2 and EPHB1 group (EPHB1, EPHB2, EPHB3, EPHB4, EPHB6).
* EFNB3 group binds RGS3.
* RGS3 inhibits GNAI3/GNAI2/GNAI1.
* NCK2 activates PTK2.
* EPHB1 group activates ABL1, RASA1 and NGEF.
* CXCL12 activates CXCR4.
* CXCR4 activates GNAI3/GNAI2/GNAI1.
* SLIT1 activates ROBO2 and ROBO1.
* ROBO1 activates SRGAP2/SRGAP3/SRGAP1 and the complex of NCK2 + PAK1 group.
* The complex of NCK2 + PAK1 group activates RAC1/RAC2/RAC3.
* SRGAP2/SRGAP3/SRGAP1 inhibits CDC42.
* ROBO2 activates SRGAP2/SRGAP3/SRGAP1 and the complex of NCK2 + PAK1 group.
* SLIT2 activates ROBO2 and ROBO1.
* ROBO3 inhibits ROBO1.
* ABL1 activates ENAH, ROBO2 and ROBO1 by phosphorylation.
* PAK1 group binds NCK2.
* SEMA3C group (SEMA3C, SEMA3E, SEMA3B, SEMA3F, SEMA3A, SEMA3D, SEMA3G) activates NRP1.
* L1CAM activates NRP1.
* FES activates PLXNA1 group (PLXNA1, PLXNA4, PLXNA3, PLXNA2) and the complex of DPYSL2 + DPYSL5 by phosphorylation.
* PLXNA1 group activates RAC1/RAC2/RAC3.
* PLXNA1 group binds RND1 and NRP1.
* PAK1 group activates LIMK1/LIMK2 by phosphorylation.
* LIMK1/LIMK2 inhibits CFL1 group (CFL1, CFL2, 100471787 [CFL], 117799396 [CFL], 117799531 [CFL]) by phosphorylation.
* RND1 inhibits RHOA.
* FYN activates PLXNA1 group and CDK5 by phosphorylation.
* CDK5 activates DPYSL2 by phosphorylation.
* RHOD inhibits RND1.
* RHOD binds PLXNA1 group.
* DPYSL5 binds DPYSL2.
* GSK3B activates DPYSL2 by phosphorylation.
* SEMA4C group (SEMA4C, SEMA4A, SEMA4G, SEMA4D, SEMA4F, SEMA4B) activates PLXNB3/PLXNB2/PLXNB1.
* PLXNB3/PLXNB2/PLXNB1 inhibits RAC1/RAC2/RAC3 and RRAS.
* PLXNB3/PLXNB2/PLXNB1 binds MET, RND1 and ARHGEF12.
* RRAS activates RHOA.
* RHOA indirectly activates RAF1.
* ARHGEF12 activates RHOA.
* RND1 activates RHOA.
* SEMA7A activates PLXNC1 and ITGB1.
* ITGB1 indirectly activates PTK2.
* PTK2 indirectly activates MAPK1/MAPK3.
* SHH activates PTCH1 and BOC.
* PTCH1 activates SMO.
* SMO activates PRKCA/PRKCB/PRKCG.
* SMO indirectly activates Calcium cation.
* Calcium cation activates PRKCA/PRKCB/PRKCG.
* PRKCA/PRKCB/PRKCG activates ILK by phosphorylation.
* BOC activates SMO.
* SMO indirectly activates FYN/SRC by phosphorylation.
* WNT5B/WNT5A activates FZD3 and RYK.
* RYK indirectly activates Calcium cation.
* Calcium cation activates CAMK2D group (CAMK2D, CAMK2G, CAMK2A, CAMK2B).
* FZD3 indirectly activates Calcium cation.
* WNT4 activates FZD3.
* FZD3 indirectly activates PIK3CB group (PIK3CB, PIK3CG, PIK3CA, PIK3CD, PIK3R3, PIK3R2, PIK3R5, PIK3R1).
* PIK3CB group indirectly activates PDPK1.
* PDPK1 indirectly activates the complex of PRKCZ + PARD6A/PARD6G/PARD6B + PARD3.
* The complex of PRKCZ + PARD6A/PARD6G/PARD6B + PARD3 inhibits GSK3B by phosphorylation.
* The complex of BMP7 + GDF7 activates the complex of BMPR1B + BMPR2.
* The complex of BMPR1B + BMPR2 activates LIMK1.
* LIMK1 inhibits CFL1 group by phosphorylation.
* TRPC1 group (TRPC1, TRPC3, TRPC4, TRPC5, TRPC6) activates BMPR2.
* PPP3CA group activates SSH3 group (SSH3, SSH1, SSH2, 117796618 [SSH]).
* SSH3 group activates CFL1 group by dephosphorylation.
* PARD3 binds the complex of PRKCZ + PARD6A/PARD6G/PARD6B.

[Genes]
* WNT4 (100468584): protein Wnt-4-like [K00408]
* WNT5B (100473854): protein Wnt-5b-like [K00444]
* WNT5A (100484068): protein Wnt-5a-like [K00444]
* PIK3CB (100463775): phosphatidylinositol-4,5-bisphosphate 3-kinase, catalytic subunit beta [K00922; EC 2.7.1.153]
* PIK3CG (100470322): phosphatidylinositol-4 [K00922; EC 2.7.1.153]
* PIK3CA (100479294): phosphatidylinositol-4 [K00922; EC 2.7.1.153]
* PIK3CD (100479580): phosphatidylinositol-4 [K00922; EC 2.7.1.153]
* PLCG1 (100480586): 1-phosphatidylinositol-4 [K01116; EC 3.1.4.11]
* CDK5 (100483328): cyclin-dependent-like kinase 5 [K02090; EC 2.7.11.22]
* FZD3 (100468831): frizzled family receptor 3 [K02329]
* PIK3R3 (100467916): phosphatidylinositol 3-kinase regulatory subunit gamma-like [K02649]
* PIK3R2 (100475291): phosphatidylinositol 3-kinase regulatory subunit beta-like [K02649]
* PIK3R5 (100477067): phosphoinositide 3-kinase regulatory subunit 5-like [K02649]
* PIK3R1 (100483828): phosphatidylinositol 3-kinase regulatory subunit alpha-like [K02649]
* PRKCA (100477326): protein kinase C alpha type-like [K02677; EC 2.7.11.13]
* PRKCB (100478007): protein kinase C beta type-like [K02677; EC 2.7.11.13]
* PRKCG (100484719): protein kinase C gamma type-like [K02677; EC 2.7.11.13]
* HRAS (100473836): GTPase HRas-like [K02833]
* GSK3B (100479224): glycogen synthase kinase 3 beta [K03083; EC 2.7.11.26]
* CXCR4 (100468194): c-X-C chemokine receptor type 4-like [K04189]
* PARD3 (100473914): par-3 partitioning defective 3 homolog (C. elegans) [K04237]
* PPP3CA (100467653): serine/threonine-protein phosphatase 2B catalytic subunit alpha isoform-like [K04348; EC 3.1.3.16]
* PPP3CB (100474970): serine/threonine-protein phosphatase 2B catalytic subunit beta isoform-like [K04348; EC 3.1.3.16]
* PPP3CC (100477289): protein phosphatase 3, catalytic subunit, gamma isozyme [K04348; EC 3.1.3.16]
* RASA1 (100465811): ras GTPase-activating protein 1-like [K04352]
* RAF1 (100482255): v-raf-1 murine leukemia viral oncogene homolog 1 [K04366; EC 2.7.11.1]
* MAPK1 (100470035): mitogen-activated protein kinase 1-like [K04371; EC 2.7.11.24]
* MAPK3 (100472388): mitogen-activated protein kinase 3-like [K04371; EC 2.7.11.24]
* RAC1 (100465648): ras-related C3 botulinum toxin substrate 1 [K04392]
* CDC42 (100465076): cell division control protein 42 homolog [K04393]
* PAK1 (100472811): serine/threonine-protein kinase PAK 1-like [K04409; EC 2.7.11.1]
* PAK2 (100475388): serine/threonine-protein kinase PAK 2-like [K04410; EC 2.7.11.1]
* RHOA (100476723): transforming protein RhoA-like [K04513]
* ROCK2 (100466003): rho-associated protein kinase 2-like [K04514, K17388; EC 2.7.11.39, 2.7.11.39]
* ROCK1 (100474469): rho-associated protein kinase 1-like [K04514; EC 2.7.11.39]
* CAMK2D (100466256): calcium/calmodulin-dependent protein kinase type II subunit delta-like [K04515; EC 2.7.11.17]
* CAMK2G (100474459): calcium/calmodulin-dependent protein kinase type II subunit gamma-like [K04515; EC 2.7.11.17]
* CAMK2A (100475467): calcium/calmodulin-dependent protein kinase type II subunit alpha-like [K04515; EC 2.7.11.17]
* CAMK2B (100478243): calcium/calmodulin-dependent protein kinase type II subunit beta [K04515; EC 2.7.11.17]
* GNAI3 (100466408): guanine nucleotide-binding protein G(i) subunit alpha [K04630]
* GNAI2 (100471767): guanine nucleotide binding protein (G protein), alpha inhibiting activity polypeptide 2 [K04630]
* GNAI1 (100484933): guanine nucleotide-binding protein G(i) subunit alpha-1-like [K04630]
* BMPR2 (100483427): bone morphogenetic protein receptor, type II (serine/threonine kinase) [K04671; EC 2.7.11.30]
* TRPC1 (100465650): short transient receptor potential channel 1 [K04964]
* TRPC3 (100483524): short transient receptor potential channel 3 isoform X1 [K04966]
* TRPC4 (100481526): short transient receptor potential channel 4 isoform X1 [K04967]
* TRPC5 (100480493): short transient receptor potential channel 5 [K04968]
* TRPC6 (100479387): short transient receptor potential channel 6 isoform X1 [K04969]
* MET (100480742): hepatocyte growth factor receptor-like [K05099; EC 2.7.10.1]
* EPHA1 (100474568): ephrin type-A receptor 1 [K05102; EC 2.7.10.1]
* EPHA2 (100481757): ephrin type-A receptor 2 isoform X1 [K05103; EC 2.7.10.1]
* EPHA3 (100470218): ephrin type-A receptor 3 isoform X1 [K05104; EC 2.7.10.1]
* EPHA4 (100469117): ephrin type-A receptor 4 isoform X1 [K05105; EC 2.7.10.1]
* EPHA5 (100476460): ephrin type-A receptor 5 isoform X1 [K05106; EC 2.7.10.1]
* EPHA6 (100481596): ephrin type-A receptor 6 isoform X4 [K05107; EC 2.7.10.1]
* EPHA7 (100468839): ephrin type-A receptor 7 isoform X1 [K05108; EC 2.7.10.1]
* EPHA8 (100468833): ephrin type-A receptor 8 [K05109; EC 2.7.10.1]
* EPHB1 (100467687): ephrin type-B receptor 1 [K05110; EC 2.7.10.1]
* EPHB2 (100469085): ephrin type-B receptor 2 isoform X1 [K05111; EC 2.7.10.1]
* EPHB3 (100469488): ephrin type-B receptor 3 [K05112; EC 2.7.10.1]
* EPHB4 (100483535): ephrin type-B receptor 4 [K05113; EC 2.7.10.1]
* EPHB6 (100472280): ephrin type-B receptor 6 isoform X1 [K05114; EC 2.7.10.1]
* RYK (100466026): tyrosine-protein kinase RYK [K05128; EC 2.7.10.1]
* 100465266: ephrin-A2-like [K05462]
* EFNA5 (100465489): ephrin-A5-like [K05462]
* EFNA1 (100468004): ephrin-A1-like [K05462]
* EFNA3 (100468257): uncharacterized LOC100468257 [K05462]
* EFNA4 (105238992): ephrin-A4 [K05462]
* EFNB3 (100469018): ephrin-B3 [K05463]
* EFNB1 (100474281): ephrin-B1 [K05463]
* EFNB2 (100476801): ephrin-B2 [K05463]
* 117796996: ephrin-B3-like [K05463]
* FYN (100470931): tyrosine-protein kinase Fyn-like [K05703; EC 2.7.10.2]
* SRC (100474271): v-src sarcoma (Schmidt-Ruppin A-2) viral oncogene homolog (avian) [K05704; EC 2.7.10.2]
* ITGB1 (100482697): integrin beta-1-like [K05719]
* PTK2 (100464496): focal adhesion kinase 1-like [K05725; EC 2.7.10.2]
* PAK3 (100481001): p21 protein (Cdc42/Rac)-activated kinase 3 [K05733; EC 2.7.11.1]
* PAK4 (100470043): serine/threonine-protein kinase PAK 4-like [K05734; EC 2.7.11.1]
* PAK6 (100464295): serine/threonine-protein kinase PAK 6-like [K05735; EC 2.7.11.1]
* PAK5 (100481254): p21 protein (Cdc42/Rac)-activated kinase 7 [K05736; EC 2.7.11.1]
* LIMK1 (100474547): LIM domain kinase 1-like [K05743; EC 2.7.11.1]
* LIMK2 (100478557): LIM domain kinase 2 [K05744; EC 2.7.11.1]
* ENAH (100470718): protein enabled homolog [K05746]
* CFL1 (100464729): cofilin-1-like [K05765]
* CFL2 (100468428): cofilin-2-like [K05765]
* 100471787: LOW QUALITY PROTEIN: uncharacterized protein LOC100471787 [K05765]
* 117799396: cofilin-1 [K05765]
* 117799531: cofilin-1-like [K05765]
* SSH3 (100463742): slingshot homolog 3 (Drosophila) [K05766; EC 3.1.3.16, 3.1.3.48]
* SSH1 (100476900): slingshot homolog 1 (Drosophila) [K05766; EC 3.1.3.16, 3.1.3.48]
* SSH2 (100483154): slingshot homolog 2 (Drosophila) [K05766; EC 3.1.3.16, 3.1.3.48]
* 117796618: protein phosphatase Slingshot homolog 3-like [K05766; EC 3.1.3.16, 3.1.3.48]
* PLCG2 (100481994): phospholipase C, gamma 2 (phosphatidylinositol-specific) [K05859; EC 3.1.4.11]
* PARD6A (100465654): par-6 partitioning defective 6 homolog alpha (C. elegans) [K06093]
* PARD6G (100472358): partitioning defective 6 homolog gamma-like [K06093]
* PARD6B (100481469): par-6 partitioning defective 6 homolog beta (C. elegans) [K06093]
* PTCH1 (100475966): patched 1 [K06225]
* SMO (100482729): smoothened homolog [K06226]
* PPP3R1 (100467683): calcineurin subunit B type 1-like [K06268]
* PPP3R2 (100474742): calcineurin subunit B type 2-like [K06268]
* CHP2 (100478257): calcineurin B homologous protein 2-like [K06268]
* CHP1 (100481722): calcium-binding protein p22-like [K06268]
* ILK (100473650): integrin-linked kinase [K06272; EC 2.7.11.1]
* PDPK1 (100473305): 3-phosphoinositide-dependent protein kinase 1-like [K06276; EC 2.7.11.1]
* SEMA4C (100464965): semaphorin-4C isoform X1 [K06521]
* SEMA4A (100465692): semaphorin-4A [K06521]
* SEMA4G (100469908): semaphorin-4G [K06521]
* SEMA4D (100470351): semaphorin-4D isoform X1 [K06521]
* SEMA4F (100471026): semaphorin-4F isoform X1 [K06521]
* SEMA4B (100478327): semaphorin-4B [K06521]
* SEMA7A (100477481): semaphorin-7A [K06529]
* L1CAM (100482790): neural cell adhesion molecule L1-like [K06550]
* PLXNC1 (100475810): plexin-C1 [K06572]
* ABL1 (100466468): c-abl oncogene 1, non-receptor tyrosine kinase [K06619; EC 2.7.10.2]
* NRP1 (100482448): LOW QUALITY PROTEIN: neuropilin-1 [K06724]
* ROBO1 (100473711): roundabout, axon guidance receptor 1 [K06753]
* ROBO2 (100480703): roundabout homolog 2 isoform X1 [K06754]
* ROBO3 (100469109): roundabout, axon guidance receptor 3 [K06755]
* DCC (105235553): netrin receptor DCC isoform X1 [K06765]
* NEO1 (100473369): neogenin 1 [K06766]
* PLXNA1 (100466746): plexin A [K06820]
* PLXNA4 (100467706): plexin A [K06820]
* PLXNA3 (100469714): plexin A [K06820]
* PLXNA2 (100479692): plexin A [K06820]
* PLXNB3 (100464533): plexin B [K06821]
* PLXNB2 (100474699): plexin B [K06821]
* PLXNB1 (100479690): plexin B [K06821]
* SLIT1 (100483249): LOW QUALITY PROTEIN: slit homolog 1 protein [K06838]
* SLIT2 (100471504): slit homolog 2 protein isoform X2 [K06839]
* SEMA3C (100464235): semaphorin 3 [K06840]
* SEMA3E (100464322): semaphorin 3 [K06840]
* SEMA3B (100471518): semaphorin 3 [K06840]
* SEMA3F (100472513): semaphorin 3 [K06840]
* SEMA3A (100473599): semaphorin 3 [K06840]
* SEMA3D (100473853): semaphorin 3 [K06840]
* SEMA3G (100484682): semaphorin 3 [K06840]
* SEMA5B (100483019): semaphorin 5 [K06841]
* SEMA5A (100483842): semaphorin 5 [K06841]
* SEMA6A (100472243): semaphorin 6 [K06842]
* SEMA6C (100473945): semaphorin 6 [K06842]
* SEMA6D (100477459): semaphorin 6 [K06842]
* SEMA6B (100484142): semaphorin 6 [K06842]
* NTN1 (100476820): netrin-1 isoform X2 [K06843]
* NTN3 (100472796): netrin 3 [K06844]
* NTN4 (100469671): netrin 4 [K06845]
* SLIT3 (100480837): slit homolog 3 protein isoform X1 [K06850]
* PTPN11 (100468867): protein tyrosine phosphatase, non-receptor type 11 [K07293; EC 3.1.3.48]
* 100471152: LOW QUALITY PROTEIN: tyrosine-protein phosphatase non-receptor type 11-like [K07293; EC 3.1.3.48]
* NCK1 (100471786): NCK adaptor protein 1 [K07365]
* NCK2 (100475197): NCK adaptor protein 2 [K07365, K19862]
* ABLIM1 (100466384): actin-binding LIM protein [K07520]
* ABLIM2 (100469070): actin-binding LIM protein [K07520]
* ABLIM3 (100476959): actin-binding LIM protein [K07520]
* UNC5A (100464336): netrin receptor unc-5 [K07521]
* UNC5C (100467303): netrin receptor unc-5 [K07521]
* UNC5D (100471265): netrin receptor unc-5 [K07521]
* UNC5B (100473161): netrin receptor unc-5 [K07521]
* NTNG1 (100479599): netrin G2 [K07522]
* LRRC4C (100475498): leucine rich repeat containing 4C [K07523]
* RGS3 (100478812): regulator of G-protein signalling 3 [K07524]
* NGEF (100482085): neuronal guanine nucleotide exchange factor [K07525]
* SRGAP2 (100464865): SLIT-ROBO Rho GTPase activating protein [K07526]
* SRGAP3 (100474199): SLIT-ROBO Rho GTPase activating protein [K07526]
* SRGAP1 (100483353): SLIT-ROBO Rho GTPase activating protein [K07526]
* FES (100475403): tyrosine-protein kinase Fes/Fps isoform X1 [K07527; EC 2.7.10.2]
* DPYSL2 (100480155): dihydropyrimidinase-related protein 2 isoform X1 [K07528]
* DPYSL5 (100478389): dihydropyrimidinase-related protein 5 [K07529]
* RHOD (100469344): Ras homolog gene family, member D [K07530]
* RND1 (100476422): Rho family GTPase 1 [K07531]
* ARHGEF12 (100471078): Rho guanine nucleotide exchange factor (GEF) 12 [K07532]
* KRAS (100483919): GTPase KRas-like [K07827]
* NRAS (100464196): GTPase NRas-like [K07828]
* RRAS (100467568): ras-related protein R-Ras-like [K07829]
* RAC2 (100469737): ras-related C3 botulinum toxin substrate 2-like [K07860]
* RAC3 (100468971): ras-related C3 botulinum toxin substrate 3-like [K07861]
* CXCL12 (100482629): stromal cell-derived factor 1-like [K10031]
* SHH (100481788): sonic hedgehog protein-like [K11988]
* MYL5 (100480867): myosin light chain 5-like [K12753]
* MYL9 (100465571): myosin regulatory light polypeptide 9-like [K12755]
* 100471142: myosin regulatory light chain 12B-like [K12757]
* 100472299: myosin regulatory light polypeptide 9-like [K12757]
* 117799888: myosin regulatory light chain 2, smooth muscle minor isoform-like isoform X1 [K12757]
* BMPR1B (100467049): bone morphogenetic protein receptor, type IB [K13578; EC 2.7.11.30]
* LRRC4 (100474353): netrin-G2 ligand [K16351]
* NTNG2 (100470533): netrin G2 [K16359]
* BMP7 (100475946): bone morphogenetic protein 7-like [K16621]
* NFATC2 (100464798): nuclear factor of activated T-cells, cytoplasmic, calcineurin-dependent 2 [K17332]
* NFATC3 (100477832): nuclear factor of activated T-cells, cytoplasmic, calcineurin-dependent 3 [K17333]
* NFATC4 (100471691): nuclear factor of activated T-cells [K17334]
* PRKCZ (100477838): protein kinase C zeta type-like [K18952; EC 2.7.11.13]
* GDF7 (105235739): growth/differentiation factor 7 [K20013]
* BOC (100473520): brother of CDO [K20020]
* RGMA (100468265): repulsive guidance molecule A [K23096]
